KDO(2)-lipid A biosynthesis in Bradyrhizobium amphicarpaeae

Class: Glycolipid biosynthesis. Proteins placed by automatic annotation (unreviewed entries).

Other members. Genes: acpP (CIT40_13155, A0A2U8PUQ7)
